Pathway: O-Antigen nucleotide sugar biosynthesis - Staphylococcus ureilyticus
KEGG pathway sury00541
Organism: Staphylococcus ureilyticus (Prokaryotes > Bacteria > Bacilli > Staphylococcus)
Projected from a reference pathway through KEGG orthologs, so not all of it need apply to this organism.
Class: Metabolism > Glycan biosynthesis and metabolism

The O-antigen is a repetitive glycan polymer with a repeat unit of two to six sugar residues, and comprises the outermost and immunogenic domain of the lipopolysaccharide (map00540). Most of the sugar residues are derived from nucleotide sugars and the genes for their biosynthesis seem to be well conserved among Gram-negative bacterial species. They include UDP-sugars synthesized from Glc-1P via UDP-Glc or from GlcNAc-1P via UDP-GlcNAc, GDP-sugars synthesized from Fru-6P via GDP-Man, and dTDP-sugars and CDP-sugars synthesized from Glc-1P via dTDP-Glc and CDP-Glc, respectively. CMP-sugars are also synthesized from UDP-GlcNAc. The O-antigen nucleotide sugar biosynthesis genes often form gene clusters with glycosyltransferase genes and other processing genes such as for translocation and polymerization.

[Reactions]
UDP-N-acetyl-alpha-D-glucosamine <=> UDP-N-acetyl-D-mannosamine (R00420, EC 5.1.3.14). Catalysed by UDP-N-acetylglucosamine 2-epimerase (non-hydrolysing): wecB (MUA21_08810).
N-Acetylneuraminate => N-Acetyl-D-mannosamine. N-Acetylneuraminate <=> N-Acetyl-D-mannosamine + Pyruvate (R01811, EC 4.1.3.3). Catalysed by N-acetylneuraminate lyase: MUA21_10815.
D-Glucose 1-phosphate <=> UDP-glucose. UTP + D-Glucose 1-phosphate <=> Diphosphate + UDP-glucose (R00289, EC 2.7.7.9). Catalysed by UTP--glucose-1-phosphate uridylyltransferase: galU (MUA21_02160).
N-Acetyl-alpha-D-glucosamine 1-phosphate => UDP-N-acetyl-alpha-D-glucosamine. UTP + N-Acetyl-alpha-D-glucosamine 1-phosphate <=> Diphosphate + UDP-N-acetyl-alpha-D-glucosamine (R00416, EC 2.7.7.23). Catalysed by bifunctional UDP-N-acetylglucosamine pyrophosphorylase / glucosamine-1-phosphate N-acetyltransferase: glmU (MUA21_00915).

[Compounds on the reference map, across all species]
UDP-glucose; UDP-N-acetyl-alpha-D-glucosamine; UDP-alpha-D-galactose; D-Fructose 6-phosphate; GDP-mannose; D-Glucose 1-phosphate; CMP-N-acetylneuraminate; UDP-glucuronate; UDP-N-acetyl-D-galactosamine; N-Acetylneuraminate; D-Mannose 6-phosphate; GDP-L-fucose; CDP-glucose; UDP-D-galacturonate; D-Mannose 1-phosphate; N-Acetyl-D-mannosamine; dTDP-4-dehydro-beta-L-rhamnose; dTDP-glucose; UDP-N-acetyl-D-mannosamine; CDP-4-dehydro-6-deoxy-D-glucose; GDP-4-dehydro-6-deoxy-D-mannose; CDP-abequose; UDP-L-iduronate; GDP-6-deoxy-D-talose; GDP-6-deoxy-D-mannose; dTDP-6-deoxy-beta-L-talose; dTDP-L-rhamnose; CDP-3,6-dideoxy-D-glucose; CDP-3,6-dideoxy-D-mannose; UDP-alpha-D-galactofuranose; dTDP-4-amino-4,6-dideoxy-D-glucose; CDP-4-dehydro-3,6-dideoxy-D-glucose; dTDP-4-amino-4,6-dideoxy-D-galactose; N-Acetyl-alpha-D-glucosamine 1-phosphate; UDP-N-acetyl-2-amino-2-deoxy-D-glucuronate; UDP-2-acetamido-4-dehydro-2,6-dideoxyglucose; UDP-2-acetamido-4-amino-2,4,6-trideoxy-alpha-D-glucose; dTDP-4-acetamido-4,6-dideoxy-D-glucose; UDP-N-acetyl-D-mannosaminouronate; dTDP-D-fucose; dTDP-4-oxo-6-deoxy-D-glucose; dTDP-3-oxo-6-deoxy-D-glucose; dTDP-3-amino-3,6-dideoxy-D-glucose; UDP-N-acetyl-D-galactosaminuronic acid; CDP-4-dehydro-3,6-dideoxy-D-glucose epimer; CDP-ascarylose; UDP-2,3-diacetamido-2,3-dideoxy-alpha-D-glucuronate; UDP-2,3-diacetamido-2,3-dideoxy-alpha-D-mannuronate; UDP-2-acetamido-2,6-dideoxy-beta-L-arabino-hexos-4-ulose; dTDP-3-amino-3,6-dideoxy-alpha-D-galactopyranose; dTDP-3-dehydro-6-deoxy-alpha-D-galactopyranose; UDP-4-amino-4,6-dideoxy-N-acetyl-beta-L-altrosamine; UDP-2,4-bis(acetamido)-2,4,6-trideoxy-beta-L-altropyranose; 2,4-Bis(acetamido)-2,4,6-trideoxy-beta-L-altropyranose; Pseudaminic acid; CMP-pseudaminic acid; dTDP-3-acetamido-3,6-dideoxy-alpha-D-galactopyranose; UDP-2-acetamido-3-amino-2,3-dideoxy-alpha-D-glucuronate; UDP-2-acetamido-2-deoxy-alpha-D-ribo-hex-3-uluronate; dTDP-4-acetamido-4,6-dideoxy-alpha-D-galactose; GDP-4-dehydro-3,6-dideoxy-alpha-D-mannose; GDP-beta-L-colitose; GDP-4-amino-4,6-dideoxy-alpha-D-mannose; GDP-4-acetamido-4,6-dideoxy-alpha-D-mannose; dTDP-alpha-D-fucofuranose; UDP-2-acetamido-2,6-dideoxy-beta-L-talose; UDP-2-acetamido-2,6-dideoxy-beta-L-lyxo-4-hexulose; UDP-N-acetyl-beta-L-fucosamine; UDP-2-acetamido-2-deoxy-alpha-D-galacturonamide; UDP-2,3-dideoxy-2-acetamido-3-acetamidino-alpha-D-mannuronic acid; UDP-2-acetamido-4-(D-alanylamino)-2,4,6-trideoxy-alpha-D-glucopyranose; UDP-2-acetamido-4-(D-alanylamino)-2,4,6-trideoxy-alpha-D-mannopyranose; 2-Acetamido-4-(D-alanylamino)-2,4,6-trideoxy-D-mannopyranose; 5-N-Acetyl-7-N-(D-alanyl)-legionaminic acid; CMP-5-N-acetyl-7-N-(D-alanyl)-legionaminic acid; UDP-2,4-diacetamido-2,4,6-trideoxy-beta-L-idose; UDP-2,4-diacetamido-2,4,6-trideoxy-beta-L-gulose; 2,4-Diacetamido-2,4,6-trideoxy-beta-L-gulose; 5,7-Diacetamido-3,5,7,9-tetradeoxy-L-glycero-D-galacto-non-2-ulosonic acid; CMP-5,7-diacetamido-3,5,7,9-tetradeoxy-L-glycero-D-galacto-non-2-ulosonic acid; dTDP-3-acetamido-3,6-dideoxy-alpha-D-glucose; UDP-2-acetamido-2,6-dideoxy-beta-L-mannose; UDP-2-acetamido-2,6-dideoxy-beta-L-glucose; UDP-2-acetamido-2,6-dideoxy-alpha-D-galactose; UDP-2-acetamido-2,6-dideoxy-alpha-D-glucose; UDP-2,6-dideoxy-2-acetamidino-beta-L-galactose; UDP-4-amino-4,6-dideoxy-N-acetyl-beta-L-idosamine; GDP-N-formyl-alpha-D-perosamine; UDP-2-acetamido-4-amino-2,4,6-trideoxy-D-galactose; UDP-2-acetamido-2-deoxy-L-altruronic acid

[Related pathways]
Amino sugar and nucleotide sugar metabolism
